Tetrahydrofolylpolyglutamate biosynthesis in Octopus sinensis

Class: Cofactor biosynthesis. Proteins placed by automatic annotation (unreviewed entries).

Member: tetrahydrofolate synthase (EC 6.3.2.17). Genes: LOC115212802 (A0A6P7SGR0), LOC115212810 (A0A6P7SGS4), LOC115216762 (A0A6P7SVD5), LOC115230873 (A0A6P7TYL6)
  (6S)-5,6,7,8-tetrahydrofolyl-(gamma-L-Glu)(n) + L-glutamate + ATP = (6S)-5,6,7,8-tetrahydrofolyl-(gamma-L-Glu)(n+1) + ADP + phosphate + H(+) [RHEA:10580]
